Siroheme biosynthesis in Fusarium pseudoanthophilum

Class: Porphyrin-containing compound metabolism. Proteins placed by automatic annotation (unreviewed entries).

Sub-pathway: sirohydrochlorin from precorrin-2
Step 1 of 1: precorrin-2 dehydrogenase (EC 1.3.1.76). Genes: FPANT_7855 (A0A8H5NYT5)
  precorrin-2 + NAD(+) = sirohydrochlorin + NADH + 2 H(+) [RHEA:15613]
